Nitrogen metabolism - Aphidius gifuensis
KEGG pathway agif00910
Organism: Aphidius gifuensis (Eukaryotes > Animals > Insects > Hymenoptera)
Projected from a reference pathway through KEGG orthologs, so not all of it need apply to this organism.
Class: Metabolism > Energy metabolism

The biological process of the nitrogen cycle is a complex interplay among different microorganisms catalyzing different reactions, where nitrogen is found in various oxidation states ranging from +5 in nitrate to -3 in ammonia. The core nitrogen cycle involves four reduction pathways and two oxidation pathways. Nitrogen fixation is the process of reducing atmospheric molecular nitrogen to ammonia, a biologically useful reduced form incorporated into amino acids and other vital compounds. The ability of fixing atmospheric nitrogen by the nitrogenase enzyme complex is present in restricted prokaryotes (diazotrophs). The other reduction pathways are assimilatory nitrate reduction and dissimilatory nitrate reduction both for conversion to ammonia, and denitrification. Denitrification is a respiration in which nitrate or nitrite is reduced as a terminal electron acceptor under low oxygen or anoxic conditions, producing gaseous nitrogen compounds (N2, NO and N2O) to the atmosphere. The two oxidation pathways are nitrification and anaerobic ammonium oxidation (anammox). Nitrification is the oxidation of ammonia (NH3) with oxygen into nitrite followed by the oxidation of nitrite into nitrate. The first step is performed by ammonia-oxidizing microorganisms (e.g., Nitrosomonas and Nitrosococcus) and the second step by nitrite-oxidizing microorganisms (e.g., Nitrobacter). Anammox is a biochemical process of oxidizing ammonium (NH4+) into dinitrogen gas (N2) using nitrite as an electron acceptor. It occurs in the anammoxosome, a membrane bound compartment inside the cytoplasm, of anammox bacteria (e.g., Planctomycetes).

Reactions
Ammonia => L-Glutamine. ATP + L-Glutamate + Ammonia <=> ADP + Orthophosphate + L-Glutamine (R00253, EC 6.3.1.2). Catalysed by glutamine synthetase: Gs2 (122859415).
L-Glutamate <=> Ammonia. L-Glutamate + NAD+ + H2O <=> 2-Oxoglutarate + Ammonia + NADH + H+ (R00243, EC 1.4.1.3). Catalysed by glutamate dehydrogenase (NAD(P)+): Gdh (122849506).
L-Glutamate <=> Ammonia. L-Glutamate + NADP+ + H2O <=> 2-Oxoglutarate + Ammonia + NADPH + H+ (R00248, EC 1.4.1.3). Catalysed by glutamate dehydrogenase (NAD(P)+): Gdh.
L-Glutamine => L-Glutamate. 2 L-Glutamate + NAD+ <=> L-Glutamine + 2-Oxoglutarate + NADH + H+ (R00093, EC 1.4.1.14). Catalysed by glutamate synthase (NADH): 122853354.
CO2 => HCO3-. HCO3- + H+ <=> CO2 + H2O (R10092, EC 4.2.1.1). Catalysed by carbonic anhydrase: 122847651, 122848568, 122850026, 122850168, 122851809, 122855304, 122860389, CAH1 (122860446); carbonic anhydrase: CAHbeta (122848319); carbonic anhydrase 4: 122847641, 122848813, 122860390.
